# Solute transport > carrier-mediated transport > CDF superfamily

Organism: Saccharum spontaneum
Source: MapMan bin assignment (PLAZA 5.0)

Solute transport > carrier-mediated transport > CDF superfamily > CaCA family (39):
Sspon.01G0040120-1B, Sspon.01G0024570-1A, Sspon.03G0023870-1A, Sspon.04G0014290-1A, Sspon.04G0003620-1A, Sspon.06G0035660-1D, Sspon.01G0024570-3C, Sspon.04G0012900-2B, Sspon.07G0018290-2B, Sspon.01G0043370-1B, Sspon.03G0047270-1D, Sspon.06G0018210-2B, Sspon.02G0031890-2B, Sspon.04G0014290-3D, Sspon.04G0012770-4P, Sspon.04G0033180-1C, Sspon.03G0023870-2B, Sspon.07G0018290-1A, Sspon.03G0023870-3C, Sspon.04G0014290-2B, Sspon.02G0031890-3C, Sspon.02G0031890-1A, Sspon.06G0018210-1A, Sspon.06G0018210-3D, Sspon.07G0000560-1A,
Sspon.07G0000560-2C, Sspon.07G0000560-3D, Sspon.07G0018290-3C, Sspon.03G0013500-1A, Sspon.01G0043370-3D, Sspon.01G0043370-2C, Sspon.04G0012900-3D, Sspon.03G0013500-2B, Sspon.01G0024570-2B, Sspon.05G0036900-1D, Sspon.04G0012900-1A, Sspon.01G0040120-2C, Sspon.03G0035120-1B, Sspon.05G0036900-1P

Solute transport > carrier-mediated transport > CDF superfamily > CDF family (25):
Sspon.04G0000170-1P Sspon.04G0002420-2C Sspon.05G0013420-1A Sspon.01G0034660-3D Sspon.05G0013430-1A Sspon.01G0034660-2C Sspon.03G0003170-1A Sspon.03G0019510-1A Sspon.03G0019510-3D Sspon.07G0026890-2C Sspon.05G0013410-2B Sspon.04G0023190-1B Sspon.01G0039270-2D Sspon.07G0026890-3D Sspon.05G0013410-1P Sspon.03G0003170-2C Sspon.03G0019510-1P Sspon.07G0026890-1B Sspon.01G0034660-1P Sspon.05G0013410-1A Sspon.04G0002420-3D Sspon.05G0013410-3C Sspon.06G0022300-1B Sspon.01G0034660-1B Sspon.04G0002420-1A

Identifier: 24.2.9
Parent bin: Solute transport > carrier-mediated transport
Child terms with annotated genes: Solute transport > carrier-mediated transport > CDF superfamily > CaCA family (39); Solute transport > carrier-mediated transport > CDF superfamily > CDF family (25)
